Organism: Eragrostis tef
Source: PlantRegMap
Method: promoter motif matches that lie in conserved elements or pass the FunTFBS conservation filter

Targets with a functional binding site (FunTFBS) (30):
maker-scaffold7433-snap-gene-0.46, snap_masked-scaffold2296-abinit-gene-0.18, maker-scaffold5995-augustus-gene-1.34, maker-scaffold6192-augustus-gene-0.27, snap_masked-scaffold1770-abinit-gene-1.25, augustus_masked-scaffold3420-abinit-gene-0.11, maker-scaffold8213-augustus-gene-0.35, maker-scaffold1984-augustus-gene-0.34, maker-scaffold5214-snap-gene-1.43, maker-scaffold654-snap-gene-0.38, snap_masked-scaffold8574-abinit-gene-0.9, maker-scaffold3435-augustus-gene-1.39, maker-scaffold1723-snap-gene-1.18, maker-scaffold300-snap-gene-0.20, maker-scaffold165-augustus-gene-1.37, maker-scaffold1302-augustus-gene-3.23, maker-scaffold710-augustus-gene-0.28, maker-scaffold1372-augustus-gene-1.43, snap_masked-scaffold1319-abinit-gene-0.19, maker-scaffold15682-snap-gene-0.4, maker-scaffold17588-snap-gene-0.8, snap_masked-scaffold5167-abinit-gene-0.14, maker-scaffold11387-snap-gene-0.22, maker-scaffold3735-snap-gene-0.11, augustus_masked-scaffold456-abinit-gene-1.0,
maker-scaffold806-augustus-gene-1.37, augustus_masked-scaffold7408-abinit-gene-0.12, snap_masked-scaffold1146-abinit-gene-1.22, snap_masked-scaffold3116-abinit-gene-2.20, maker-scaffold485-snap-gene-1.13

Targets with a motif in a conserved element (69):
augustus_masked-scaffold10016-abinit-gene-0.4, augustus_masked-scaffold12793-abinit-gene-0.0, augustus_masked-scaffold2449-abinit-gene-0.3, augustus_masked-scaffold2976-abinit-gene-1.0, augustus_masked-scaffold2981-abinit-gene-1.5, augustus_masked-scaffold3290-abinit-gene-0.3, augustus_masked-scaffold5233-abinit-gene-1.0, augustus_masked-scaffold5645-abinit-gene-0.3, augustus_masked-scaffold9590-abinit-gene-0.5, maker-scaffold1033-snap-gene-0.33, maker-scaffold10562-snap-gene-0.11, maker-scaffold10713-augustus-gene-0.30, maker-scaffold1073-snap-gene-2.25, maker-scaffold1098-augustus-gene-2.46, maker-scaffold1118-snap-gene-0.43, maker-scaffold1119-snap-gene-1.36, maker-scaffold1147-snap-gene-1.22, maker-scaffold11585-snap-gene-0.23, maker-scaffold12440-augustus-gene-0.10, maker-scaffold12799-snap-gene-0.11, maker-scaffold12897-augustus-gene-0.13, maker-scaffold1334-snap-gene-0.52, maker-scaffold1349-snap-gene-1.29, maker-scaffold14863-snap-gene-0.31, maker-scaffold1587-snap-gene-1.23,
maker-scaffold1605-augustus-gene-1.35, maker-scaffold1811-augustus-gene-0.28, maker-scaffold1875-snap-gene-0.39, maker-scaffold2628-snap-gene-0.45, maker-scaffold2641-augustus-gene-1.21, maker-scaffold2976-augustus-gene-1.11, maker-scaffold3092-snap-gene-0.45, maker-scaffold3097-snap-gene-0.32, maker-scaffold3153-augustus-gene-1.37, maker-scaffold3203-snap-gene-0.39, maker-scaffold3261-augustus-gene-0.11, maker-scaffold36-augustus-gene-1.24, maker-scaffold370-snap-gene-1.28, maker-scaffold380-snap-gene-0.37, maker-scaffold3894-augustus-gene-0.14, maker-scaffold4205-snap-gene-0.34, maker-scaffold4287-augustus-gene-0.6, maker-scaffold4342-augustus-gene-0.32, maker-scaffold4376-augustus-gene-0.11, maker-scaffold444-augustus-gene-0.35, maker-scaffold4524-snap-gene-1.32, maker-scaffold5041-augustus-gene-1.36, maker-scaffold5199-augustus-gene-0.11, maker-scaffold5246-augustus-gene-0.29, maker-scaffold5830-snap-gene-0.29,
maker-scaffold585-augustus-gene-1.48, maker-scaffold6321-snap-gene-0.7, maker-scaffold6351-augustus-gene-1.23, maker-scaffold6461-snap-gene-0.19, maker-scaffold6922-snap-gene-0.32, maker-scaffold699-augustus-gene-2.33, maker-scaffold7134-snap-gene-0.25, maker-scaffold763-snap-gene-0.33, maker-scaffold8403-snap-gene-0.39, maker-scaffold8859-snap-gene-0.30, maker-scaffold9013-augustus-gene-0.26, maker-scaffold9510-augustus-gene-0.5, maker-scaffold974-augustus-gene-1.31, maker-scaffold9918-augustus-gene-0.26, snap_masked-scaffold11078-abinit-gene-0.9, snap_masked-scaffold11261-abinit-gene-0.12, snap_masked-scaffold1690-abinit-gene-0.7, snap_masked-scaffold4-abinit-gene-1.13, snap_masked-scaffold805-abinit-gene-0.27

Regulon: snap_masked-scaffold4342-abinit-gene-1.23 targets
